NADH dehydrogenase in Turicibacter H121

Genome GCF_001543345.1 (Erysipelotrichia); 3 of 15 orthologous groups present.

- NuoI, Formate hydrogenlyase subunit 6/NADH:ubiquinone oxidoreductase 23 kD subunit (chain I) (COG1143; EC 7.1.1.2): AT726_RS09535 (WP_055275696.1, 606 aa), AT726_RS09725 (WP_068759490.1, 55 aa), AT726_RS10935 (WP_068759573.1, 250 aa)
  a ubiquinone + NADH + 5 H(+)(in) = a ubiquinol + NAD(+) + 4 H(+)(out)
- NuoF, NADH:ubiquinone oxidoreductase, NADH-binding 51 kD subunit (chain F) (COG1894; EC 7.1.1.2): AT726_RS09535 (WP_055275696.1, 606 aa)
  a ubiquinone + NADH + 5 H(+)(in) = a ubiquinol + NAD(+) + 4 H(+)(out)
- NuoE, NADH:ubiquinone oxidoreductase 24 kD subunit (chain E) (COG1905; EC 7.1.1.2): AT726_RS01595 (WP_055242077.1, 85 aa), AT726_RS09515 (WP_055243151.1, 158 aa)
  a ubiquinone + NADH + 5 H(+)(in) = a ubiquinol + NAD(+) + 4 H(+)(out)
Not found in this genome: NuoB (COG0377), NuoD (COG0649), NuoK (COG0713), NuoA (COG0838), NuoJ (COG0839), NuoC (COG0852), NuoH (COG1005), NuoN (COG1007), NuoM (COG1008), NuoL (COG1009), NuoG (COG1034), NDUFA12 (COG3761)
